Organism: Alcanivorax hongdengensis A-11-3. Proteins placed by automatic annotation (unreviewed entries).

Member: UDP-glucose 4-epimerase (EC 5.1.3.2). Genes: A11A3_14370 (L0W8I1)
  UDP-alpha-D-glucose = UDP-alpha-D-galactose [RHEA:22168]

Pathway: galactose metabolism (carbohydrate metabolism) in Alcanivorax hongdengensis A-11-3.
